Organism: Neolecta irregularis DAH-3. Proteins placed by automatic annotation (unreviewed entries).

Member: UDP-N-acetylglucosamine--dolichyl-phosphate N-acetylglucosaminephosphotransferase (EC 2.7.8.15). Genes: NEOLI_001583 (A0A1U7LIB3)
  a di-trans,poly-cis-dolichyl phosphate + UDP-N-acetyl-alpha-D-glucosamine = an N-acetyl-alpha-D-glucosaminyl-diphospho-di-trans,poly-cis-dolichol + UMP [RHEA:13289]
Member: dolichyl-phosphate-mannose--protein mannosyltransferase (EC 2.4.1.109). Genes: NEOLI_002633 (A0A1U7LQD9)
  a di-trans,poly-cis-dolichyl beta-D-mannosyl phosphate + L-seryl-[protein] = 3-O-(alpha-D-mannosyl)-L-seryl-[protein] + a di-trans,poly-cis-dolichyl phosphate + H(+) [RHEA:17377]
  a di-trans,poly-cis-dolichyl beta-D-mannosyl phosphate + L-threonyl-[protein] = 3-O-(alpha-D-mannosyl)-L-threonyl-[protein] + a di-trans,poly-cis-dolichyl phosphate + H(+) [RHEA:53396]
Member: dolichyl-phosphate beta-D-mannosyltransferase (EC 2.4.1.83). Genes: NEOLI_003400 (A0A1U7LNV9)
  a di-trans,poly-cis-dolichyl phosphate + GDP-alpha-D-mannose = a di-trans,poly-cis-dolichyl beta-D-mannosyl phosphate + GDP [RHEA:21184]
Member: dolichyl-diphosphooligosaccharide--protein glycotransferase (EC 2.4.99.18). Genes: NEOLI_000414 (A0A1U7LWX5)
  a di-trans,poly-cis-dolichyl diphosphooligosaccharide + L-asparaginyl-[protein] = N(4)-(oligosaccharide-(1->4)-N-acetyl-beta-D-glucosaminyl-(1->4)-N-acetyl-beta-D-glucosaminyl)-L-asparaginyl-[protein] + a di-trans,poly-cis-dolichyl diphosphate + H(+) [RHEA:22980]
Member: GDP-Man:Man2GlcNAc2-PP-dolichol alpha-1,6-mannosyltransferase (EC 2.4.1.257); GDP-Man:Man1GlcNAc2-PP-dolichol alpha-1,3-mannosyltransferase (EC 2.4.1.132). Genes: NEOLI_000787 (A0A1U7LWR1)
  an alpha-D-Man-(1->3)-beta-D-Man-(1->4)-beta-D-GlcNAc-(1->4)-alpha-D-GlcNAc-diphospho-di-trans,poly-cis-dolichol + GDP-alpha-D-mannose = an alpha-D-Man-(1->3)-[alpha-D-Man-(1->6)]-beta-D-Man-(1->4)-beta-D-GlcNAc-(1->4)-alpha-D-GlcNAc-diphospho-di-trans,poly-cis-dolichol + GDP + H(+) [RHEA:29519]
  a beta-D-Man-(1->4)-beta-D-GlcNAc-(1->4)-alpha-D-GlcNAc-diphospho-di-trans,poly-cis-dolichol + GDP-alpha-D-mannose = an alpha-D-Man-(1->3)-beta-D-Man-(1->4)-beta-D-GlcNAc-(1->4)-alpha-D-GlcNAc-diphospho-di-trans,poly-cis-dolichol + GDP + H(+) [RHEA:29515]
Member: GDP-Man:Man3GlcNAc2-PP-dolichol alpha-1,2-mannosyltransferase (EC 2.4.1.131). Genes: NEOLI_001365 (A0A1U7LHV8)
  an alpha-D-Man-(1->3)-[alpha-D-Man-(1->6)]-beta-D-Man-(1->4)-beta-D-GlcNAc-(1->4)-alpha-D-GlcNAc-diphospho-di-trans,poly-cis-dolichol + 2 GDP-alpha-D-mannose = an alpha-D-Man-(1->2)-alpha-D-Man-(1->2)-alpha-D-Man-(1->3)-[alpha-D-Man-(1->6)]-beta-D-Man-(1->4)-beta-D-GlcNAc-(1->4)-alpha-D-GlcNAc-diphospho-di-trans,poly-cis-dolichol + 2 GDP + 2 H(+) [RHEA:29523]
Member: dolichyl-P-Glc:Glc2Man9GlcNAc2-PP-dolichol alpha-1,2-glucosyltransferase (EC 2.4.1.256). Genes: NEOLI_000279 (A0A1U7LVB2)
  an alpha-D-Glc-(1->3)-alpha-D-Glc-(1->3)-alpha-D-Man-(1->2)-alpha-D-Man-(1->2)-alpha-D-Man-(1->3)-[alpha-D-Man-(1->2)-alpha-D-Man-(1->3)-[alpha-D-Man-(1->2)-alpha-D-Man-(1->6)]-alpha-D-Man-(1->6)]-beta-D-Man-(1->4)-beta-D-GlcNAc-(1->4)-alpha-D-GlcNAc-diphospho-di-trans,poly-cis-dolichol + a di-trans,poly-cis-dolichyl beta-D-glucosyl phosphate = a alpha-D-Glc-(1->2)-alpha-D-Glc-(1->3)-alpha-D-Glc-(1->3)-alpha-D-Man-(1->2)-alpha-D-Man-(1->2)-alpha-D-Man-(1->3)-[alpha-D-Man-(1->2)-alpha-D-Man-(1->3)-[alpha-D-Man-(1->2)-alpha-D-Man-(1->6)]-alpha-D-Man-(1->6)]-beta-D-Man-(1->4)-beta-D-GlcNAc-(1->4)-alpha-D-GlcNAc-diphospho-di-trans,poly-cis-dolichol + a di-trans,poly-cis-dolichyl phosphate + H(+) [RHEA:29543]
Member: ditrans,polycis-polyprenyl diphosphate synthase [(2E,6E)-farnesyl diphosphate specific] (EC 2.5.1.87). Genes: NEOLI_001697 (A0A1U7LGE7)
  n isopentenyl diphosphate + (2E,6E)-farnesyl diphosphate = a di-trans,poly-cis-polyprenyl diphosphate + n diphosphate [RHEA:53008]
Member: dolichyl-phosphate-mannose--protein mannosyltransferase (EC 2.4.1.109). Genes: NEOLI_003841 (A0A1U7LJU5), NEOLI_001341 (A0A1U7LVP5)
  a di-trans,poly-cis-dolichyl beta-D-mannosyl phosphate + L-threonyl-[protein] = 3-O-(alpha-D-mannosyl)-L-threonyl-[protein] + a di-trans,poly-cis-dolichyl phosphate + H(+) [RHEA:53396]
  a di-trans,poly-cis-dolichyl beta-D-mannosyl phosphate + L-seryl-[protein] = 3-O-(alpha-D-mannosyl)-L-seryl-[protein] + a di-trans,poly-cis-dolichyl phosphate + H(+) [RHEA:17377]
Other members. Genes: NEOLI_000253 (A0A1U7LIZ9), NEOLI_003402 (A0A1U7LNX7), NEOLI_001919 (A0A1U7LV06), NEOLI_001920 (A0A1U7LV13)

Pathway: protein glycosylation (protein modification) in Neolecta irregularis DAH-3.
